Organism: Oryza alta
Source: MapMan bin assignment (PLAZA 5.0)

Genes assigned to this bin (2):
- GWHGAZTO045434
- GWHGAZTO092913

MapMan bin: RNA biosynthesis > RNA polymerase II-dependent transcription > transcription co-activation > SAGA complex > component CHR5
Identifier: 15.3.4.3.4
Parent bin: RNA biosynthesis > RNA polymerase II-dependent transcription > transcription co-activation > SAGA complex
